Organism: Aegilops tauschii
Source: MapMan bin assignment (PLAZA 5.0)

Genes assigned to this bin (2):
- AET4Gv20247400
- AET4Gv20247800

MapMan bin: Protein translocation > chloroplast > thylakoid membrane SRP insertion system > SRP43-SRP54 transit complex > component cpSRP54
Identifier: 23.1.7.3.2
Parent bin: Protein translocation > chloroplast > thylakoid membrane SRP insertion system > SRP43-SRP54 transit complex
